Organism: Salvia bowleyana
Source: MapMan bin assignment (PLAZA 5.0)

Genes assigned to this bin (2):
- SalBow7G1038
- SalBow4G3345

MapMan bin: Protein biosynthesis > ribosome biogenesis > large ribosomal subunit (LSU) > LSU proteome > component RPL11
Identifier: 17.1.2.1.11
Parent bin: Protein biosynthesis > ribosome biogenesis > large ribosomal subunit (LSU) > LSU proteome
